Axon guidance - Sturnira hondurensis
KEGG pathway shon04360
Organism: Sturnira hondurensis (Eukaryotes > Animals > Mammals > Chiroptera)
Derived from the reference map by orthology, which does not show that the pathway is active here.
Class: Organismal Systems > Development and regeneration

Axon guidance represents a key stage in the formation of neuronal network. Axons are guided by a variety of guidance factors, such as netrins, ephrins, Slits, and semaphorins. These guidance cues are read by growth cone receptors, and signal transduction pathways downstream of these receptors converge onto the Rho GTPases to elicit changes in cytoskeletal organization that determine which way the growth cone will turn.

Interactions and regulation (reference wiring, genes placed by orthology):
- NTNG1 binds LRRC4C.
- NTN1 activates DCC and the complex of DCC + UNC5A group (UNC5A, UNC5D, UNC5B, UNC5C).
- DCC activates PLCG1/PLCG2.
- DCC activates PTK2 by phosphorylation.
- DCC binds NCK1.
- NCK1 binds PAK2 group (PAK2, PAK3, PAK4, PAK5, PAK6).
- PTK2 activates FYN and SRC.
- SRC activates RAC1/RAC2/RAC3 and CDC42.
- CDC42 activates PAK2 group and ABLIM1/ABLIM3/ABLIM2.
- RAC1/RAC2/RAC3 activates PAK2 group and ABLIM1/ABLIM3/ABLIM2.
- FYN activates RAC1/RAC2/RAC3 and CDC42.
- FYN inhibits RHOA.
- RHOA activates ROCK1/ROCK2.
- PLCG1/PLCG2 indirectly activates Calcium cation.
- Calcium cation activates PPP3CC group (PPP3CC, PPP3CB, PPP3CA, PPP3R1, PPP3R2).
- PPP3CC group activates NFATC2/NFATC3/NFATC4 by dephosphorylation.
- NTNG2 binds LRRC4.
- RGMA activates NEO1.
- RGMA inhibits LRIG2.
- NEO1 activates PTK2.
- NEO1 binds ARHGEF12.
- PTK2 indirectly activates RHOA.
- ROCK1/ROCK2 activates MYL5 group (MYL5, MYL9, 118997067 [MYL12], 118997068 [MYL12]) by phosphorylation.
- LRIG2 binds NEO1.
- PTK2 activates DCC and UNC5A group by phosphorylation.
- UNC5A group binds PTPN11.
- SRC activates DCC and UNC5A group by phosphorylation.
- EFNA1 group (EFNA1, EFNA3, EFNA4, EFNA2, EFNA5) activates RASA1, FYN and EPHA1 group (EPHA1, EPHA2, EPHA3, EPHA4, EPHA5, EPHA6, EPHA7, EPHA8).
- EPHA1 group activates ABL1, RASA1 and NGEF.
- NGEF activates RHOA.
- NGEF inhibits RAC1/RAC2/RAC3 and CDC42.
- RASA1 inhibits HRAS/KRAS/NRAS.
- HRAS/KRAS/NRAS indirectly activates MAPK3/MAPK1.
- ABL1 activates ENAH.
- EFNB3/EFNB2/EFNB1 activates NCK2 and EPHB1 group (EPHB1, EPHB2, EPHB3, EPHB4, EPHB6).
- EFNB3/EFNB2/EFNB1 binds RGS3.
- RGS3 inhibits GNAI2/GNAI3/GNAI1.
- NCK2 activates PTK2.
- EPHB1 group activates ABL1, RASA1 and NGEF.
- CXCL12 activates CXCR4.
- CXCR4 activates GNAI2/GNAI3/GNAI1.
- SLIT1 activates ROBO2 and ROBO1.
- ROBO1 activates SRGAP1/SRGAP3/SRGAP2 and the complex of NCK2 + PAK2 group.
- The complex of NCK2 + PAK2 group activates RAC1/RAC2/RAC3.
- SRGAP1/SRGAP3/SRGAP2 inhibits CDC42.
- ROBO2 activates SRGAP1/SRGAP3/SRGAP2 and the complex of NCK2 + PAK2 group.
- SLIT2 activates ROBO2 and ROBO1.
- ROBO3 inhibits ROBO1.
- ABL1 activates ENAH, ROBO2 and ROBO1 by phosphorylation.
- PAK2 group binds NCK2.
- SEMA3B group (SEMA3B, SEMA3F, SEMA3D, SEMA3A, SEMA3E, SEMA3C, SEMA3G) activates NRP1.
- L1CAM activates NRP1.
- FES activates PLXNA2 group (PLXNA2, PLXNA4, PLXNA1, PLXNA3) and the complex of DPYSL2 + DPYSL5 by phosphorylation.
- PLXNA2 group activates RAC1/RAC2/RAC3.
- PLXNA2 group binds RND1 and NRP1.
- PAK2 group activates LIMK1/LIMK2 by phosphorylation.
- LIMK1/LIMK2 inhibits CFL1/CFL2 by phosphorylation.
- RND1 inhibits RHOA.
- FYN activates PLXNA2 group and CDK5 by phosphorylation.
- CDK5 activates DPYSL2 by phosphorylation.
- RHOD inhibits RND1.
- RHOD binds PLXNA2 group.
- DPYSL5 binds DPYSL2.
- GSK3B activates DPYSL2 by phosphorylation.
- SEMA4G group (SEMA4G, SEMA4B, SEMA4F, SEMA4C, SEMA4D) activates PLXNB2/PLXNB1/PLXNB3.
- PLXNB2/PLXNB1/PLXNB3 inhibits RAC1/RAC2/RAC3.
- PLXNB2/PLXNB1/PLXNB3 binds RND1 and ARHGEF12.
- ARHGEF12 activates RHOA.
- RHOA indirectly activates RAF1.
- RND1 activates RHOA.
- SEMA7A activates PLXNC1 and ITGB1.
- ITGB1 indirectly activates PTK2.
- PTK2 indirectly activates MAPK3/MAPK1.
- SHH activates PTCH1 and BOC.
- PTCH1 activates SMO.
- SMO activates PRKCA.
- SMO indirectly activates Calcium cation.
- Calcium cation activates PRKCA.
- PRKCA activates ILK by phosphorylation.
- BOC activates SMO.
- SMO indirectly activates FYN/SRC by phosphorylation.
- WNT5A/WNT5B activates FZD3 and RYK.
- RYK indirectly activates Calcium cation.
- Calcium cation activates CAMK2B group (CAMK2B, CAMK2A, CAMK2G, CAMK2D).
- FZD3 indirectly activates Calcium cation.
- WNT4 activates FZD3.
- FZD3 indirectly activates PIK3CB group (PIK3CB, PIK3CD, PIK3R3, PIK3R2, PIK3R1, 118995662 [PIK3CA_B_D]).
- PIK3CB group indirectly activates PDPK1.
- PDPK1 indirectly activates the complex of PRKCZ + PARD6B/PARD6A/PARD6G + PARD3.
- The complex of PRKCZ + PARD6B/PARD6A/PARD6G + PARD3 inhibits GSK3B by phosphorylation.
- The complex of BMP7 + GDF7 activates the complex of BMPR1B + BMPR2.
- The complex of BMPR1B + BMPR2 activates LIMK1.
- LIMK1 inhibits CFL1/CFL2 by phosphorylation.
- TRPC1 group (TRPC1, TRPC3, TRPC4, TRPC6) activates BMPR2.
- PPP3CC group activates SSH1/SSH3/SSH2.
- SSH1/SSH3/SSH2 activates CFL1/CFL2 by dephosphorylation.
- PARD3 binds the complex of PRKCZ + PARD6B/PARD6A/PARD6G.

Genes:
- NTNG1 (118990069): netrin-G1 isoform X1 [K07522]
- NTNG2 (118980114): netrin-G2 isoform X1 [K16359]
- LRRC4C (118983182): leucine-rich repeat-containing protein 4C [K07523]
- LRRC4 (118989181): leucine-rich repeat-containing protein 4 [K16351]
- NTN1 (118974627): netrin-1 isoform X1 [K06843]
- NTN3 (118978783): netrin-3 isoform X1 [K06844]
- NTN4 (119002319): netrin-4 isoform X1 [K06845]
- DCC (118978779): netrin receptor DCC [K06765]
- PLCG1 (118985484): 1-phosphatidylinositol 4,5-bisphosphate phosphodiesterase gamma-1 isoform X1 [K01116; EC 3.1.4.11]
- PLCG2 (118983037): 1-phosphatidylinositol 4,5-bisphosphate phosphodiesterase gamma-2 isoform X1 [K05859; EC 3.1.4.11]
- TRPC1 (118983010): short transient receptor potential channel 1 isoform X1 [K04964]
- TRPC3 (118995490): short transient receptor potential channel 3 isoform X1 [K04966]
- TRPC4 (118994868): short transient receptor potential channel 4 isoform X1 [K04967]
- TRPC6 (118975675): short transient receptor potential channel 6 [K04969]
- PPP3CC (118975194): serine/threonine-protein phosphatase 2B catalytic subunit gamma isoform isoform X1 [K04348; EC 3.1.3.16]
- PPP3CB (118993481): serine/threonine-protein phosphatase 2B catalytic subunit beta isoform isoform X1 [K04348; EC 3.1.3.16]
- PPP3CA (118979951): serine/threonine-protein phosphatase 2B catalytic subunit alpha isoform isoform X1 [K04348; EC 3.1.3.16]
- PPP3R1 (118988459): calcineurin subunit B type 1 isoform X1 [K06268]
- PPP3R2 (118979747): calcineurin subunit B type 2 [K06268]
- NFATC2 (118996504): nuclear factor of activated T-cells, cytoplasmic 2 isoform X1 [K17332]
- NFATC3 (118983825): nuclear factor of activated T-cells, cytoplasmic 3 isoform X1 [K17333]
- NFATC4 (118980870): nuclear factor of activated T-cells, cytoplasmic 4 isoform X1 [K17334]
- PTK2 (118988708): focal adhesion kinase 1 isoform X1 [K05725; EC 2.7.10.2]
- FYN (119000185): tyrosine-protein kinase Fyn isoform X1 [K05703; EC 2.7.10.2]
- SRC (118985454): proto-oncogene tyrosine-protein kinase Src isoform X1 [K05704; EC 2.7.10.2]
- RAC1 (118995001): ras-related C3 botulinum toxin substrate 1 isoform X1 [K04392]
- RAC2 (119002327): ras-related C3 botulinum toxin substrate 2 [K07860]
- RAC3 (119002854): ras-related C3 botulinum toxin substrate 3 isoform X1 [K07861]
- CDC42 (118977719): cell division control protein 42 homolog isoform X1 [K04393]
- ABLIM1 (118999393): actin-binding LIM protein 1 isoform X1 [K07520]
- ABLIM3 (118986175): actin-binding LIM protein 3 isoform X1 [K07520]
- ABLIM2 (118987261): actin-binding LIM protein 2 isoform X1 [K07520]
- NCK1 (118997539): cytoplasmic protein NCK1 isoform X1 [K07365]
- PAK2 (118980972): serine/threonine-protein kinase PAK 2 [K04410; EC 2.7.11.1]
- PAK3 (118996645): serine/threonine-protein kinase PAK 3 [K05733; EC 2.7.11.1]
- PAK4 (118976301): serine/threonine-protein kinase PAK 4 isoform X1 [K05734; EC 2.7.11.1]
- PAK5 (118990866): serine/threonine-protein kinase PAK 5 [K05736; EC 2.7.11.1]
- PAK6 (118993596): serine/threonine-protein kinase PAK 6 [K05735; EC 2.7.11.1]
- RHOA (118989480): transforming protein RhoA [K04513]
- ROCK1 (118976915): rho-associated protein kinase 1 isoform X1 [K04514; EC 2.7.11.39]
- ROCK2 (118988767): rho-associated protein kinase 2 isoform X1 [K17388; EC 2.7.11.39]
- UNC5A (118999735): netrin receptor UNC5A isoform X1 [K07521]
- UNC5D (118993033): netrin receptor UNC5D [K07521]
- UNC5B (118993446): netrin receptor UNC5B isoform X1 [K07521]
- UNC5C (118987088): netrin receptor UNC5C [K07521]
- PTPN11 (118991117): tyrosine-protein phosphatase non-receptor type 11 isoform X1 [K07293; EC 3.1.3.48]
- RGMA (118992005): repulsive guidance molecule A [K23096]
- NEO1 (118987776): neogenin isoform X1 [K06766]
- MYL5 (118988104): myosin light chain 5 [K12753]
- MYL9 (118985434): myosin regulatory light polypeptide 9 [K12755]
- 118997067: myosin regulatory light polypeptide 9 isoform X1 [K12757]
- 118997068: myosin regulatory light chain 12B-like [K12757]
- ARHGEF12 (118974946): rho guanine nucleotide exchange factor 12 isoform X1 [K07532]
- LRIG2 (118982034): leucine-rich repeats and immunoglobulin-like domains protein 2 isoform X1 [K24609]
- EFNA1 (118990168): ephrin-A1 [K05462]
- EFNA3 (118990172): ephrin-A3 isoform X1 [K05462]
- EFNA4 (118990174): ephrin-A4 isoform X1 [K05462]
- EFNA2 (118984407): ephrin-A2 isoform X1 [K05462]
- EFNA5 (118977270): ephrin-A5 isoform X1 [K05462]
- EFNB3 (118974749): ephrin-B3 [K05463]
- EFNB2 (119002005): ephrin-B2 [K05463]
- EFNB1 (118986915): ephrin-B1 [K05463]
- EPHA1 (118997012): ephrin type-A receptor 1 isoform X1 [K05102; EC 2.7.10.1]
- EPHA2 (118986305): ephrin type-A receptor 2 isoform X1 [K05103; EC 2.7.10.1]
- EPHA3 (118995857): ephrin type-A receptor 3 [K05104; EC 2.7.10.1]
- EPHA4 (118975326): ephrin type-A receptor 4 isoform X1 [K05105; EC 2.7.10.1]
- EPHA5 (118975784): ephrin type-A receptor 5 isoform X1 [K05106; EC 2.7.10.1]
- EPHA6 (118995852): ephrin type-A receptor 6 isoform X1 [K05107; EC 2.7.10.1]
- EPHA7 (118982286): ephrin type-A receptor 7 isoform X1 [K05108; EC 2.7.10.1]
- EPHA8 (118977806): ephrin type-A receptor 8 [K05109; EC 2.7.10.1]
- EPHB1 (118997549): ephrin type-B receptor 1 [K05110; EC 2.7.10.1]
- EPHB2 (118977832): ephrin type-B receptor 2 isoform X1 [K05111; EC 2.7.10.1]
- EPHB3 (119004265): ephrin type-B receptor 3 isoform X1 [K05112; EC 2.7.10.1]
- EPHB4 (118992857): ephrin type-B receptor 4 [K05113; EC 2.7.10.1]
- EPHB6 (119002893): ephrin type-B receptor 6 isoform X1 [K05114; EC 2.7.10.1]
- ABL1 (118980343): tyrosine-protein kinase ABL1 isoform X1 [K06619; EC 2.7.10.2]
- ENAH (119003140): protein enabled homolog isoform X1 [K05746]
- RASA1 (118977386): ras GTPase-activating protein 1 isoform X1 [K04352]
- NGEF (118999138): ephexin-1 [K07525]
- HRAS (118982230): GTPase HRas isoform X1 [K02833]
- KRAS (118978497): GTPase KRas isoform X1 [K07827]
- NRAS (118981977): GTPase NRas [K07828]
- MAPK3 (119000423): mitogen-activated protein kinase 3 [K04371; EC 2.7.11.24]
- MAPK1 (119001903): mitogen-activated protein kinase 1 [K04371; EC 2.7.11.24]
- NCK2 (118992936): cytoplasmic protein NCK2 [K19862]
- RGS3 (118995947): regulator of G-protein signaling 3 isoform X1 [K07524]
- CXCL12 (118979932): stromal cell-derived factor 1 isoform X1 [K10031]
- CXCR4 (118974799): C-X-C chemokine receptor type 4 [K04189]
- GNAI2 (118989455): guanine nucleotide-binding protein G(i) subunit alpha-2 [K04630]
- GNAI3 (118990034): guanine nucleotide-binding protein G(i) subunit alpha [K04630]
- GNAI1 (119000994): guanine nucleotide-binding protein G(i) subunit alpha-1 [K04630]
- SLIT1 (118990291): slit homolog 1 protein [K06838]
- SLIT2 (118986285): slit homolog 2 protein isoform X1 [K06839]
- SLIT3 (118994931): slit homolog 3 protein isoform X1 [K06850]
- ROBO1 (118995871): roundabout homolog 1 isoform X1 [K06753]
- ROBO2 (118995873): roundabout homolog 2 isoform X1 [K06754]
- ROBO3 (118981471): roundabout homolog 3 isoform X1 [K06755]
- SRGAP1 (118998718): SLIT-ROBO Rho GTPase-activating protein 1 isoform X1 [K07526]
- SRGAP3 (118993359): SLIT-ROBO Rho GTPase-activating protein 3 isoform X1 [K07526]
- SRGAP2 (119001701): SLIT-ROBO Rho GTPase-activating protein 2 isoform X1 [K07526]
- SEMA3B (118989451): semaphorin-3B isoform X1 [K06840]
- SEMA3F (118989458): semaphorin-3F isoform X1 [K06840]
- SEMA3D (119000982): semaphorin-3D [K06840]
- SEMA3A (119000983): semaphorin-3A [K06840]
- SEMA3E (119000984): semaphorin-3E [K06840]
- SEMA3C (119000990): semaphorin-3C [K06840]
- SEMA3G (118993372): semaphorin-3G [K06840]
- PLXNA2 (119004229): plexin-A2 isoform X1 [K06820]
- PLXNA4 (118989136): plexin-A4 [K06820]
- PLXNA1 (118978560): plexin-A1 isoform X1 [K06820]
- PLXNA3 (118994309): plexin-A3 isoform X1 [K06820]
- NRP1 (118982713): neuropilin-1 isoform X1 [K06724]
- L1CAM (118994298): neural cell adhesion molecule L1 isoform X1 [K06550]
- LIMK1 (118992786): LIM domain kinase 1 isoform X1 [K05743; EC 2.7.11.1]
- LIMK2 (118991309): LIM domain kinase 2 isoform X1 [K05744; EC 2.7.11.1]
- CFL1 (118991745): cofilin-1 [K05765]
- CFL2 (118993942): cofilin-2 isoform X1 [K05765]
- RHOD (118991802): rho-related GTP-binding protein RhoD isoform X1 [K07530]
- RND1 (118976490): rho-related GTP-binding protein Rho6 [K07531]
- FES (118991944): tyrosine-protein kinase Fes/Fps isoform X1 [K07527; EC 2.7.10.2]
- DPYSL5 (119001377): dihydropyrimidinase-related protein 5 [K07529]
- DPYSL2 (118981829): dihydropyrimidinase-related protein 2 isoform X1 [K07528]
- CDK5 (118975530): cyclin-dependent-like kinase 5 [K02090; EC 2.7.11.22]
- GSK3B (118986594): glycogen synthase kinase-3 beta isoform X1 [K03083; EC 2.7.11.26]
- SEMA4G (118999504): semaphorin-4G isoform X1 [K06521]
- SEMA4B (118991955): semaphorin-4B isoform X1 [K06521]
- SEMA4F (119000108): semaphorin-4F isoform X1 [K06521]
- SEMA4C (118992962): semaphorin-4C [K06521]
- SEMA4D (118978981): semaphorin-4D isoform X1 [K06521]
- SEMA5B (118990739): semaphorin-5B isoform X1 [K06841]
- SEMA5A (118998678): semaphorin-5A isoform X1 [K06841]
- SEMA6B (118984524): semaphorin-6B isoform X1 [K06842]
- SEMA6D (118992589): semaphorin-6D isoform X1 [K06842]
- SEMA6A (118977414): semaphorin-6A isoform X1 [K06842]
- PLXNB2 (118988868): plexin-B2 [K06821]
- PLXNB1 (118989517): plexin-B1 isoform X1 [K06821]
- PLXNB3 (118994292): plexin-B3 isoform X1 [K06821]
- RAF1 (118990300): RAF proto-oncogene serine/threonine-protein kinase [K04366; EC 2.7.11.1]
- SEMA7A (118987758): semaphorin-7A [K06529]
- PLXNC1 (118999940): plexin-C1 [K06572]
- ITGB1 (118991564): integrin beta-1 [K05719]
- SHH (118989379): sonic hedgehog protein [K11988]
- PTCH1 (118993710): protein patched homolog 1 isoform X1 [K06225]
- SMO (118989161): smoothened homolog [K06226]
- PRKCA (119003729): protein kinase C alpha type [K02677; EC 2.7.11.13]
- ILK (118990814): integrin-linked protein kinase [K06272; EC 2.7.11.1]
- BOC (118994731): brother of CDO isoform X1 [K20020]
- WNT5A (118983356): protein Wnt-5a isoform X1 [K00444]
- WNT5B (118999993): protein Wnt-5b [K00444]
- FZD3 (118984344): frizzled-3 [K02329]
- RYK (118997555): tyrosine-protein kinase RYK isoform X1 [K05128; EC 2.7.10.1]
- CAMK2B (118983461): calcium/calmodulin-dependent protein kinase type II subunit beta isoform X1 [K04515; EC 2.7.11.17]
- CAMK2A (118986155): calcium/calmodulin-dependent protein kinase type II subunit alpha isoform X1 [K04515; EC 2.7.11.17]
- CAMK2G (118993496): calcium/calmodulin-dependent protein kinase type II subunit gamma isoform X1 [K04515; EC 2.7.11.17]
- CAMK2D (118980016): calcium/calmodulin-dependent protein kinase type II subunit delta isoform X1 [K04515; EC 2.7.11.17]
- WNT4 (118977789): protein Wnt-4 [K00408]
- PIK3CB (118997522): phosphatidylinositol 4,5-bisphosphate 3-kinase catalytic subunit beta isoform isoform X1 [K00922; EC 2.7.1.153]
- PIK3CD (118986375): phosphatidylinositol 4,5-bisphosphate 3-kinase catalytic subunit delta isoform isoform X1 [K00922; EC 2.7.1.153]
- 118995662: phosphatidylinositol-4,5-bisphosphate 3-kinase catalytic subunit alpha/beta/delta [K00922; EC 2.7.1.153]
- PIK3R3 (118982454): phosphatidylinositol 3-kinase regulatory subunit gamma isoform X1 [K02649]
- PIK3R2 (118975178): phosphatidylinositol 3-kinase regulatory subunit beta [K02649]
- PIK3R1 (118998595): phosphatidylinositol 3-kinase regulatory subunit alpha isoform X1 [K02649]
- PDPK1 (118985111): 3-phosphoinositide-dependent protein kinase 1 [K06276; EC 2.7.11.1]
- PARD3 (118982724): partitioning defective 3 homolog isoform X1 [K04237]
- PRKCZ (118998179): protein kinase C zeta type isoform X1 [K18952; EC 2.7.11.13]
- PARD6B (118996496): partitioning defective 6 homolog beta [K06093]
- PARD6A (118983855): partitioning defective 6 homolog alpha isoform X1 [K06093]
- PARD6G (118979953): partitioning defective 6 homolog gamma [K06093]
- SSH1 (118991216): protein phosphatase Slingshot homolog 1 isoform X1 [K05766; EC 3.1.3.16, 3.1.3.48]
- SSH3 (118991806): protein phosphatase Slingshot homolog 3 isoform X1 [K05766; EC 3.1.3.16, 3.1.3.48]
- SSH2 (119003731): protein phosphatase Slingshot homolog 2 isoform X1 [K05766; EC 3.1.3.16, 3.1.3.48]
- BMP7 (118996527): bone morphogenetic protein 7 [K16621]
- GDF7 (118979400): growth/differentiation factor 7 [K20013]
- BMPR2 (118985221): bone morphogenetic protein receptor type-2 isoform X1 [K04671; EC 2.7.11.30]
- BMPR1B (118987039): bone morphogenetic protein receptor type-1B [K13578; EC 2.7.11.30]

Compounds on the reference map, across all species:
Calcium cation

Related pathways:
- MAPK signaling pathway; Cytokine-cytokine receptor interaction; Wnt signaling pathway; Regulation of actin cytoskeleton
